A KEGG organism pathway
Organism: Pantoea phytostimulans (Prokaryotes > Bacteria > Enterobacteria > Pantoea)
The steps and any description are KEGG's general ones. This genome's genes are matched to them by orthology.
Only part of this genome's gene assignments is listed here.

[Genes]
- rnc (ACF2G4_09810): ribonuclease III [K03685; EC 3.1.26.3]
- orn (ACF2G4_12150): oligoribonuclease [K13288; EC 3.1.-.-]

The pathway described above: Ribosome biogenesis in eukaryotes - Pantoea phytostimulans
KEGG pathway pphi03008
Class: Genetic Information Processing > Translation
